Organism: Faecalibacterium prausnitzii L2-6. Proteins placed by automatic annotation (unreviewed entries).

Member: glycerol-3-phosphate dehydrogenase [NAD(P)(+)] (EC 1.1.1.94); glycerol-3-phosphate dehydrogenase (NAD(+)) (EC 1.1.1.8). Genes: gpsA (FP2_29130, D4K1N3)
  sn-glycerol 3-phosphate + NAD(+) = dihydroxyacetone phosphate + NADH + H(+) [RHEA:11092]
  sn-glycerol 3-phosphate + NADP(+) = dihydroxyacetone phosphate + NADPH + H(+) [RHEA:11096]

Pathway: glycerophospholipid metabolism (membrane lipid metabolism) in Faecalibacterium prausnitzii L2-6.
